A KEGG organism pathway
Organism: Xanthomonas sacchari (Prokaryotes > Bacteria > other Gammaproteobacteria > Xanthomonas)
Derived from the reference map by orthology, which does not show that the pathway is active here.

[Reaction sequence 1]
1) Acetyl-[acyl-carrier protein] + Malonyl-[acyl-carrier protein] => Acetoacetyl-[acp]. Acetyl-[acyl-carrier protein] + Malonyl-[acyl-carrier protein] <=> Acetoacetyl-[acp] + CO2 + Acyl-carrier protein (R04355, EC 2.3.1.179, 2.3.1.41). Catalysed by 3-oxoacyl-[acyl-carrier-protein] synthase I: SB85_09840, SB85_11820; 3-oxoacyl-[acyl-carrier-protein] synthase II: SB85_07510.
2) Acetoacetyl-[acp] <=> (3R)-3-Hydroxybutanoyl-[acyl-carrier protein]. (3R)-3-Hydroxybutanoyl-[acyl-carrier protein] + NADP+ <=> Acetoacetyl-[acp] + NADPH + H+ (R04533, EC 1.1.1.100). Catalysed by 3-oxoacyl-[acyl-carrier protein] reductase: fabG (SB85_07520), fabG (SB85_11845), SB85_14755.
3) (3R)-3-Hydroxybutanoyl-[acyl-carrier protein] <=> But-2-enoyl-[acyl-carrier protein]. (3R)-3-Hydroxybutanoyl-[acyl-carrier protein] <=> But-2-enoyl-[acyl-carrier protein] + H2O (R04428, EC 4.2.1.59). Catalysed by 3-hydroxyacyl-[acyl-carrier protein] dehydratase / trans-2-decenoyl-[acyl-carrier protein] isomerase: SB85_09835; 3-hydroxyacyl-[acyl-carrier-protein] dehydratase: SB85_05180.
4) But-2-enoyl-[acyl-carrier protein] <=> Butyryl-[acp]. Butyryl-[acp] + NAD+ <=> But-2-enoyl-[acyl-carrier protein] + NADH + H+ (R04429, EC 1.3.1.9). Catalysed by enoyl-[acyl-carrier protein] reductase / trans-2-enoyl-CoA reductase (NAD+): SB85_12820.
5) Butyryl-[acp] + Malonyl-[acyl-carrier protein] => 3-Oxohexanoyl-[acp]. Butyryl-[acp] + Malonyl-[acyl-carrier protein] <=> 3-Oxohexanoyl-[acp] + CO2 + Acyl-carrier protein (R04952, EC 2.3.1.179, 2.3.1.41). Catalysed by 3-oxoacyl-[acyl-carrier-protein] synthase I: SB85_09840, SB85_11820; 3-oxoacyl-[acyl-carrier-protein] synthase II: SB85_07510.
6) 3-Oxohexanoyl-[acp] <=> (3R)-3-Hydroxyhexanoyl-[acyl-carrier protein]. (3R)-3-Hydroxyhexanoyl-[acyl-carrier protein] + NADP+ <=> 3-Oxohexanoyl-[acp] + NADPH + H+ (R04953, EC 1.1.1.100). Catalysed by 3-oxoacyl-[acyl-carrier protein] reductase: fabG, SB85_14755.
7) (3R)-3-Hydroxyhexanoyl-[acyl-carrier protein] <=> trans-Hex-2-enoyl-[acp]. (3R)-3-Hydroxyhexanoyl-[acyl-carrier protein] <=> trans-Hex-2-enoyl-[acp] + H2O (R04954, EC 4.2.1.59). Catalysed by 3-hydroxyacyl-[acyl-carrier protein] dehydratase / trans-2-decenoyl-[acyl-carrier protein] isomerase: SB85_09835; 3-hydroxyacyl-[acyl-carrier-protein] dehydratase: SB85_05180.
8) trans-Hex-2-enoyl-[acp] <=> Hexanoyl-[acp]. Hexanoyl-[acp] + NAD+ <=> trans-Hex-2-enoyl-[acp] + NADH + H+ (R04955, EC 1.3.1.9). Catalysed by enoyl-[acyl-carrier protein] reductase / trans-2-enoyl-CoA reductase (NAD+): SB85_12820.
9) Hexanoyl-[acp] + Malonyl-[acyl-carrier protein] => 3-Oxooctanoyl-[acp]. Hexanoyl-[acp] + Malonyl-[acyl-carrier protein] <=> 3-Oxooctanoyl-[acp] + CO2 + Acyl-carrier protein (R04957, EC 2.3.1.179, 2.3.1.41). Catalysed by 3-oxoacyl-[acyl-carrier-protein] synthase I: SB85_09840, SB85_11820; 3-oxoacyl-[acyl-carrier-protein] synthase II: SB85_07510.
10) 3-Oxooctanoyl-[acp] <=> (3R)-3-Hydroxyoctanoyl-[acyl-carrier protein]. (3R)-3-Hydroxyoctanoyl-[acyl-carrier protein] + NADP+ <=> 3-Oxooctanoyl-[acp] + NADPH + H+ (R04536, EC 1.1.1.100). Catalysed by 3-oxoacyl-[acyl-carrier protein] reductase: fabG, SB85_14755.
11) (3R)-3-Hydroxyoctanoyl-[acyl-carrier protein] <=> trans-Oct-2-enoyl-[acp]. (3R)-3-Hydroxyoctanoyl-[acyl-carrier protein] <=> trans-Oct-2-enoyl-[acp] + H2O (R04537, EC 4.2.1.59). Catalysed by 3-hydroxyacyl-[acyl-carrier protein] dehydratase / trans-2-decenoyl-[acyl-carrier protein] isomerase: SB85_09835; 3-hydroxyacyl-[acyl-carrier-protein] dehydratase: SB85_05180.
12) trans-Oct-2-enoyl-[acp] <=> Octanoyl-[acp]. Octanoyl-[acp] + NAD+ <=> trans-Oct-2-enoyl-[acp] + NADH + H+ (R04958, EC 1.3.1.9). Catalysed by enoyl-[acyl-carrier protein] reductase / trans-2-enoyl-CoA reductase (NAD+): SB85_12820.
13) Octanoyl-[acp] + Malonyl-[acyl-carrier protein] => 3-Oxodecanoyl-[acp]. Octanoyl-[acp] + Malonyl-[acyl-carrier protein] <=> 3-Oxodecanoyl-[acp] + CO2 + Acyl-carrier protein (R04960, EC 2.3.1.179, 2.3.1.41). Catalysed by 3-oxoacyl-[acyl-carrier-protein] synthase I: SB85_09840, SB85_11820; 3-oxoacyl-[acyl-carrier-protein] synthase II: SB85_07510.
14) 3-Oxodecanoyl-[acp] <=> (3R)-3-Hydroxydecanoyl-[acyl-carrier protein]. (3R)-3-Hydroxydecanoyl-[acyl-carrier protein] + NADP+ <=> 3-Oxodecanoyl-[acp] + NADPH (R04534, EC 1.1.1.100). Catalysed by 3-oxoacyl-[acyl-carrier protein] reductase: fabG, SB85_14755.
15) (3R)-3-Hydroxydecanoyl-[acyl-carrier protein] <=> trans-Dec-2-enoyl-[acp]. (3R)-3-Hydroxydecanoyl-[acyl-carrier protein] <=> trans-Dec-2-enoyl-[acp] + H2O (R04535, EC 4.2.1.59). Catalysed by 3-hydroxyacyl-[acyl-carrier protein] dehydratase / trans-2-decenoyl-[acyl-carrier protein] isomerase: SB85_09835; 3-hydroxyacyl-[acyl-carrier-protein] dehydratase: SB85_05180.
16) trans-Dec-2-enoyl-[acp] <=> Decanoyl-[acp]. Decanoyl-[acp] + NAD+ <=> trans-Dec-2-enoyl-[acp] + NADH + H+ (R04961, EC 1.3.1.9). Catalysed by enoyl-[acyl-carrier protein] reductase / trans-2-enoyl-CoA reductase (NAD+): SB85_12820.
17) Decanoyl-[acp] + Malonyl-[acyl-carrier protein] => 3-Oxododecanoyl-[acp]. Decanoyl-[acp] + Malonyl-[acyl-carrier protein] <=> 3-Oxododecanoyl-[acp] + CO2 + Acyl-carrier protein (R04963, EC 2.3.1.179, 2.3.1.41). Catalysed by 3-oxoacyl-[acyl-carrier-protein] synthase I: SB85_09840, SB85_11820; 3-oxoacyl-[acyl-carrier-protein] synthase II: SB85_07510.
18) 3-Oxododecanoyl-[acp] <=> (3R)-3-Hydroxydodecanoyl-[acyl-carrier protein]. (3R)-3-Hydroxydodecanoyl-[acyl-carrier protein] + NADP+ <=> 3-Oxododecanoyl-[acp] + NADPH + H+ (R04964, EC 1.1.1.100). Catalysed by 3-oxoacyl-[acyl-carrier protein] reductase: fabG, SB85_14755.
19) (3R)-3-Hydroxydodecanoyl-[acyl-carrier protein] <=> trans-Dodec-2-enoyl-[acp]. (3R)-3-Hydroxydodecanoyl-[acyl-carrier protein] <=> trans-Dodec-2-enoyl-[acp] + H2O (R04965, EC 4.2.1.59). Catalysed by 3-hydroxyacyl-[acyl-carrier protein] dehydratase / trans-2-decenoyl-[acyl-carrier protein] isomerase: SB85_09835; 3-hydroxyacyl-[acyl-carrier-protein] dehydratase: SB85_05180.
20) trans-Dodec-2-enoyl-[acp] <=> Dodecanoyl-[acyl-carrier protein]. Dodecanoyl-[acyl-carrier protein] + NAD+ <=> trans-Dodec-2-enoyl-[acp] + NADH + H+ (R04724, EC 1.3.1.9). Catalysed by enoyl-[acyl-carrier protein] reductase / trans-2-enoyl-CoA reductase (NAD+): SB85_12820.
21) Dodecanoyl-[acyl-carrier protein] + Malonyl-[acyl-carrier protein] => 3-Oxotetradecanoyl-[acp]. Dodecanoyl-[acyl-carrier protein] + Malonyl-[acyl-carrier protein] <=> 3-Oxotetradecanoyl-[acp] + CO2 + Acyl-carrier protein (R04726, EC 2.3.1.179, 2.3.1.41). Catalysed by 3-oxoacyl-[acyl-carrier-protein] synthase I: SB85_09840, SB85_11820; 3-oxoacyl-[acyl-carrier-protein] synthase II: SB85_07510.
22) 3-Oxotetradecanoyl-[acp] <=> (3R)-3-Hydroxytetradecanoyl-[acyl-carrier protein]. (3R)-3-Hydroxytetradecanoyl-[acyl-carrier protein] + NADP+ <=> 3-Oxotetradecanoyl-[acp] + NADPH + H+ (R04566, EC 1.1.1.100). Catalysed by 3-oxoacyl-[acyl-carrier protein] reductase: fabG, SB85_14755.
23) (3R)-3-Hydroxytetradecanoyl-[acyl-carrier protein] <=> trans-Tetradec-2-enoyl-[acp]. (3R)-3-Hydroxytetradecanoyl-[acyl-carrier protein] <=> trans-Tetradec-2-enoyl-[acp] + H2O (R04568, EC 4.2.1.59). Catalysed by 3-hydroxyacyl-[acyl-carrier protein] dehydratase / trans-2-decenoyl-[acyl-carrier protein] isomerase: SB85_09835; 3-hydroxyacyl-[acyl-carrier-protein] dehydratase: SB85_05180.
24) trans-Tetradec-2-enoyl-[acp] <=> Tetradecanoyl-[acp]. Tetradecanoyl-[acp] + NAD+ <=> trans-Tetradec-2-enoyl-[acp] + NADH + H+ (R04966, EC 1.3.1.9). Catalysed by enoyl-[acyl-carrier protein] reductase / trans-2-enoyl-CoA reductase (NAD+): SB85_12820.
25) Tetradecanoyl-[acp] + Malonyl-[acyl-carrier protein] => 3-Oxohexadecanoyl-[acp]. Tetradecanoyl-[acp] + Malonyl-[acyl-carrier protein] <=> 3-Oxohexadecanoyl-[acp] + CO2 + Acyl-carrier protein (R04968, EC 2.3.1.179, 2.3.1.41). Catalysed by 3-oxoacyl-[acyl-carrier-protein] synthase I: SB85_09840, SB85_11820; 3-oxoacyl-[acyl-carrier-protein] synthase II: SB85_07510.
26) 3-Oxohexadecanoyl-[acp] <=> (3R)-3-Hydroxypalmitoyl-[acyl-carrier protein]. (3R)-3-Hydroxypalmitoyl-[acyl-carrier protein] + NADP+ <=> 3-Oxohexadecanoyl-[acp] + NADPH + H+ (R04543, EC 1.1.1.100). Catalysed by 3-oxoacyl-[acyl-carrier protein] reductase: fabG, SB85_14755.
27) (3R)-3-Hydroxypalmitoyl-[acyl-carrier protein] <=> trans-Hexadec-2-enoyl-[acp]. (3R)-3-Hydroxypalmitoyl-[acyl-carrier protein] <=> trans-Hexadec-2-enoyl-[acp] + H2O (R04544, EC 4.2.1.59). Catalysed by 3-hydroxyacyl-[acyl-carrier protein] dehydratase / trans-2-decenoyl-[acyl-carrier protein] isomerase: SB85_09835; 3-hydroxyacyl-[acyl-carrier-protein] dehydratase: SB85_05180.
28) trans-Hexadec-2-enoyl-[acp] <=> Hexadecanoyl-[acp]. Hexadecanoyl-[acp] + NAD+ <=> trans-Hexadec-2-enoyl-[acp] + NADH + H+ (R04969, EC 1.3.1.9). Catalysed by enoyl-[acyl-carrier protein] reductase / trans-2-enoyl-CoA reductase (NAD+): SB85_12820.

[Reaction sequence 2 (genes listed for only part of it)]
1) Acetyl-CoA <=> Malonyl-CoA. ATP + Acetyl-CoA + HCO3- <=> ADP + Orthophosphate + Malonyl-CoA (R00742, EC 6.4.1.2). Catalysed by acetyl-CoA carboxylase, biotin carboxylase subunit: SB85_10915; acetyl-CoA carboxylase carboxyl transferase subunit alpha: SB85_05210; acetyl-CoA carboxylase carboxyl transferase subunit beta: SB85_05740; acetyl-CoA carboxylase biotin carboxyl carrier protein: SB85_10905.
2) Malonyl-CoA => Malonyl-[acyl-carrier protein]. Malonyl-CoA + Acyl-carrier protein <=> CoA + Malonyl-[acyl-carrier protein] (R01626, EC 2.3.1.39). Catalysed by [acyl-carrier-protein] S-malonyltransferase: SB85_07525.
3) From the substrate of step 1: Acetyl-CoA => Acetyl-[acyl-carrier protein]. Reaction R01624. No gene is listed for this step.
4) Acetyl-[acyl-carrier protein] + Malonyl-[acyl-carrier protein] => Acetoacetyl-[acp]. Reaction R04355 (SB85_09840, SB85_11820, SB85_07510), as in step 1 of reaction sequence 1.
- Alternative to steps 3-4: Acetyl-CoA + Malonyl-[acyl-carrier protein] => Acetoacetyl-[acp]. Acetyl-CoA + Malonyl-[acyl-carrier protein] <=> Acetoacetyl-[acp] + CoA + CO2 (R10707, EC 2.3.1.180). Catalysed by 3-oxoacyl-[acyl-carrier-protein] synthase III: SB85_01795, SB85_10385.

[Further reactions]
- Hexadecanoic acid => Palmitoyl-CoA. ATP + Hexadecanoic acid + CoA <=> AMP + Palmitoyl-CoA + Diphosphate (R01280, EC 6.2.1.3). Catalysed by long-chain-fatty-acid---CoA ligase: SB85_01485.
- Acyl-[acyl-carrier protein] + Malonyl-[acyl-carrier protein] => 3-Oxoacyl-[acyl-carrier protein]. Acyl-[acyl-carrier protein] + Malonyl-[acyl-carrier protein] <=> 3-Oxoacyl-[acyl-carrier protein] + CO2 + Acyl-carrier protein (R02768, EC 2.3.1.179, 2.3.1.41). Catalysed by 3-oxoacyl-[acyl-carrier-protein] synthase I: SB85_09840, SB85_11820; 3-oxoacyl-[acyl-carrier-protein] synthase II: SB85_07510.
- 3-Oxoacyl-[acyl-carrier protein] <=> (3R)-3-Hydroxyacyl-[acyl-carrier protein]. (3R)-3-Hydroxyacyl-[acyl-carrier protein] + NADP+ <=> 3-Oxoacyl-[acyl-carrier protein] + NADPH + H+ (R02767, EC 1.1.1.100). Catalysed by 3-oxoacyl-[acyl-carrier protein] reductase: fabG, SB85_14755.
- (3R)-3-Hydroxyacyl-[acyl-carrier protein] <=> trans-2,3-Dehydroacyl-[acyl-carrier protein]. (3R)-3-Hydroxyacyl-[acyl-carrier protein] <=> trans-2,3-Dehydroacyl-[acyl-carrier protein] + H2O (R10208, EC 4.2.1.59). Catalysed by 3-hydroxyacyl-[acyl-carrier protein] dehydratase / trans-2-decenoyl-[acyl-carrier protein] isomerase: SB85_09835; 3-hydroxyacyl-[acyl-carrier-protein] dehydratase: SB85_05180.
- trans-2,3-Dehydroacyl-[acyl-carrier protein] <=> Acyl-[acyl-carrier protein]. Acyl-[acyl-carrier protein] + NAD+ <=> trans-2,3-Dehydroacyl-[acyl-carrier protein] + NADH + H+ (R01403, EC 1.3.1.9). Catalysed by enoyl-[acyl-carrier protein] reductase / trans-2-enoyl-CoA reductase (NAD+): SB85_12820.
- Hexadecanoyl-[acp] + Malonyl-[acyl-carrier protein] => 3-Oxostearoyl-[acp]. Hexadecanoyl-[acp] + Malonyl-[acyl-carrier protein] <=> 3-Oxostearoyl-[acp] + Acyl-carrier protein + CO2 (R07762, EC 2.3.1.179, 2.3.1.41). Catalysed by 3-oxoacyl-[acyl-carrier-protein] synthase I: SB85_09840, SB85_11820; 3-oxoacyl-[acyl-carrier-protein] synthase II: SB85_07510.
- 3-Oxostearoyl-[acp] <=> (3R)-3-Hydroxyoctadecanoyl-[acyl-carrier protein]. 3-Oxostearoyl-[acp] + NADPH + H+ <=> (3R)-3-Hydroxyoctadecanoyl-[acyl-carrier protein] + NADP+ (R07763, EC 1.1.1.100). Catalysed by 3-oxoacyl-[acyl-carrier protein] reductase: fabG, SB85_14755.
- (3R)-3-Hydroxyoctadecanoyl-[acyl-carrier protein] <=> (2E)-Octadecenoyl-[acp]. (3R)-3-Hydroxyoctadecanoyl-[acyl-carrier protein] <=> (2E)-Octadecenoyl-[acp] + H2O (R07764, EC 2.3.1.-, 4.2.1.-). Catalysed by 3-hydroxyacyl-[acyl-carrier-protein] dehydratase: SB85_05180.
- trans-Dec-2-enoyl-[acp] <=> cis-Dec-3-enoyl-[acp] (R07639, EC 5.3.3.14). Catalysed by 3-hydroxyacyl-[acyl-carrier protein] dehydratase / trans-2-decenoyl-[acyl-carrier protein] isomerase: SB85_09835.
- Long-chain fatty acid => Long-chain acyl-CoA. ATP + Long-chain fatty acid + CoA <=> AMP + Diphosphate + Long-chain acyl-CoA (R00390, EC 6.2.1.3). Catalysed by long-chain-fatty-acid---CoA ligase: SB85_01485.

[Other genes on the map]
- SB85_07515: acyl carrier protein [K02078]
- SB85_11885: acyl carrier protein [K02078]
- SB85_20190: phosphopantetheine-binding protein [K02078]

[Compounds on the reference map, across all species]
Acetyl-CoA; Malonyl-CoA; Palmitoyl-CoA; Acyl-[acyl-carrier protein]; Acyl-carrier protein; Hexadecanoic acid; Malonate; Long-chain fatty acid; 3-Oxoacyl-[acyl-carrier protein]; trans-2,3-Dehydroacyl-[acyl-carrier protein]; (9Z)-Octadecenoic acid; Oleoyl-[acyl-carrier protein]; Malonyl-[acyl-carrier protein]; (3R)-3-Hydroxyacyl-[acyl-carrier protein]; Octadecanoic acid; Decanoic acid; Dodecanoic acid; Long-chain acyl-CoA; Acetyl-[acyl-carrier protein]; Octadecanoyl-[acyl-carrier protein]; cis-Dec-3-enoyl-[acp]; But-2-enoyl-[acyl-carrier protein]; (3R)-3-Hydroxybutanoyl-[acyl-carrier protein]; (3R)-3-Hydroxydecanoyl-[acyl-carrier protein]; (3R)-3-Hydroxyoctanoyl-[acyl-carrier protein]; (3R)-3-Hydroxypalmitoyl-[acyl-carrier protein]; (3R)-3-Hydroxytetradecanoyl-[acyl-carrier protein]; Dodecanoyl-[acyl-carrier protein]; Acetoacetyl-[acp]; Butyryl-[acp]; 3-Oxohexanoyl-[acp]; (3R)-3-Hydroxyhexanoyl-[acyl-carrier protein]; trans-Hex-2-enoyl-[acp]; Hexanoyl-[acp]; 3-Oxooctanoyl-[acp]; trans-Oct-2-enoyl-[acp]; Octanoyl-[acp]; 3-Oxodecanoyl-[acp]; trans-Dec-2-enoyl-[acp]; Decanoyl-[acp]; 3-Oxododecanoyl-[acp]; (3R)-3-Hydroxydodecanoyl-[acyl-carrier protein]; trans-Dodec-2-enoyl-[acp]; 3-Oxotetradecanoyl-[acp]; trans-Tetradec-2-enoyl-[acp]; Tetradecanoyl-[acp]; 3-Oxohexadecanoyl-[acp]; trans-Hexadec-2-enoyl-[acp]; Hexadecanoyl-[acp]; Octanoic acid; Tetradecanoic acid; (9Z)-Hexadecenoic acid; 3-Oxostearoyl-[acp]; (3R)-3-Hydroxyoctadecanoyl-[acyl-carrier protein]; (2E)-Octadecenoyl-[acp]; Hexadecenoyl-[acyl-carrier protein]; Long-chain acyl-[acyl-carrier protein]; n-7 Unsaturated acyl-[acyl-carrier protein]

Name of this pathway: Fatty acid biosynthesis - Xanthomonas sacchari
KEGG pathway xsa00061
Class: Metabolism > Lipid metabolism

[Modules complete in this genome]
- beta-Oxidation, acyl-CoA synthesis (M00086)
- Fatty acid biosynthesis, initiation (M00082)
- Fatty acid biosynthesis, elongation (M00083)

[Related pathways]
- Citrate cycle (TCA cycle); Fatty acid degradation; beta-Alanine metabolism; Glycerolipid metabolism; Glycerophospholipid metabolism; Pyruvate metabolism; Lipoic acid metabolism
